Pathway: Amino sugar and nucleotide sugar metabolism - Candidatus Protofrankia datiscae
KEGG pathway fsy00520
Organism: Candidatus Protofrankia datiscae (Prokaryotes > Bacteria > Actinomycetota > Protofrankia)
Projected from a reference pathway through KEGG orthologs, so not all of it need apply to this organism.
Class: Metabolism > Glycan biosynthesis and metabolism

## UDP-Glc biosynthesis, Glc => UDP-Glc (module M00549, complete in this genome)
Step 1: alpha-D-Glucose => alpha-D-Glucose 6-phosphate. ATP + alpha-D-Glucose <=> ADP + alpha-D-Glucose 6-phosphate (R01786, EC 2.7.1.2). Catalysed by glucokinase: FsymDg_3153. Alternatively: Polyphosphate + alpha-D-Glucose <=> Polyphosphate + alpha-D-Glucose 6-phosphate (R02189, EC 2.7.1.63). Catalysed by polyphosphate glucokinase: FsymDg_3584.
Step 2: alpha-D-Glucose 6-phosphate <=> D-Glucose 1-phosphate. D-Glucose 1-phosphate <=> alpha-D-Glucose 6-phosphate (R00959, EC 5.4.2.2). Catalysed by phosphoglucomutase: FsymDg_1552.
Step 3: D-Glucose 1-phosphate <=> UDP-glucose. UTP + D-Glucose 1-phosphate <=> Diphosphate + UDP-glucose (R00289, EC 2.7.7.9). Catalysed by UTP--glucose-1-phosphate uridylyltransferase: FsymDg_4131.

## UDP-GlcNAc biosynthesis, prokaryotes, Fru-6P => UDP-GlcNAc (module M00909, complete in this genome)
Step 1: D-Fructose 6-phosphate => D-Glucosamine 6-phosphate. L-Glutamine + D-Fructose 6-phosphate <=> L-Glutamate + D-Glucosamine 6-phosphate (R00768, EC 2.6.1.16). Catalysed by glutamine---fructose-6-phosphate transaminase (isomerizing): FsymDg_3926.
Step 2: D-Glucosamine 6-phosphate <=> alpha-D-Glucosamine 1-phosphate. alpha-D-Glucosamine 1-phosphate <=> D-Glucosamine 6-phosphate (R02060, EC 5.4.2.10). Catalysed by phosphoglucosamine mutase: FsymDg_3927.
Step 3: alpha-D-Glucosamine 1-phosphate => N-Acetyl-alpha-D-glucosamine 1-phosphate. Acetyl-CoA + alpha-D-Glucosamine 1-phosphate <=> CoA + N-Acetyl-alpha-D-glucosamine 1-phosphate (R05332, EC 2.3.1.157). Catalysed by bifunctional UDP-N-acetylglucosamine pyrophosphorylase / glucosamine-1-phosphate N-acetyltransferase: FsymDg_0741.
Step 4: N-Acetyl-alpha-D-glucosamine 1-phosphate => UDP-N-acetyl-alpha-D-glucosamine. UTP + N-Acetyl-alpha-D-glucosamine 1-phosphate <=> Diphosphate + UDP-N-acetyl-alpha-D-glucosamine (R00416, EC 2.7.7.23). Catalysed by bifunctional UDP-N-acetylglucosamine pyrophosphorylase / glucosamine-1-phosphate N-acetyltransferase: FsymDg_0741.

## GDP-Man biosynthesis, Fru-6P => GDP-Man (module M01000, complete in this genome)
Step 1: D-Fructose 6-phosphate <=> D-Mannose 6-phosphate. D-Mannose 6-phosphate <=> D-Fructose 6-phosphate (R00772, EC 5.3.1.8). Catalysed by mannose-6-phosphate isomerase: FsymDg_1088.
Step 2: D-Mannose 6-phosphate <=> D-Mannose 1-phosphate (R01818, EC 5.4.2.8). Catalysed by phosphomannomutase: FsymDg_1009, FsymDg_1091; mannose-1-phosphate guanylyltransferase / phosphomannomutase: FsymDg_2174.
Step 3: D-Mannose 1-phosphate <=> GDP-mannose. GTP + D-Mannose 1-phosphate <=> Diphosphate + GDP-mannose (R00885, EC 2.7.7.13). Catalysed by mannose-1-phosphate guanylyltransferase: FsymDg_1074; mannose-1-phosphate guanylyltransferase / phosphomannomutase: FsymDg_2174.

## Further reactions
  UDP-N-acetyl-alpha-D-glucosamine => UDP-N-acetyl-3-(1-carboxyvinyl)-D-glucosamine. Phosphoenolpyruvate + UDP-N-acetyl-alpha-D-glucosamine <=> UDP-N-acetyl-3-(1-carboxyvinyl)-D-glucosamine + Orthophosphate (R00660, EC 2.5.1.7). Catalysed by UDP-N-acetylglucosamine 1-carboxyvinyltransferase: FsymDg_3840.
  UDP-glucose => UDP-glucuronate. UDP-glucose + H2O + 2 NAD+ <=> UDP-glucuronate + 2 NADH + 2 H+ (R00286, EC 1.1.1.22). Catalysed by UDPglucose 6-dehydrogenase: FsymDg_0655.
  UDP-glucose <=> UDP-alpha-D-galactose (R00291, EC 5.1.3.2). Catalysed by UDP-glucose 4-epimerase: FsymDg_0967, FsymDg_1231, FsymDg_4059, FsymDg_4186.
  UDP-N-acetyl-alpha-D-glucosamine <=> UDP-N-acetyl-D-mannosamine (R00420, EC 5.1.3.14). Catalysed by UDP-N-acetylglucosamine 2-epimerase (non-hydrolysing): FsymDg_1688.
  alpha-D-Glucose 6-phosphate <=> beta-D-Fructose 6-phosphate (R02740, EC 5.3.1.9). Catalysed by glucose-6-phosphate isomerase: FsymDg_4480.
  alpha-D-Glucose 6-phosphate <=> D-Fructose 6-phosphate (R13199, EC 5.3.1.9). Catalysed by glucose-6-phosphate isomerase: FsymDg_4480.
  D-Glucose 1-phosphate <=> ADP-glucose. ATP + D-Glucose 1-phosphate <=> Diphosphate + ADP-glucose (R00948, EC 2.7.7.27). Catalysed by glucose-1-phosphate adenylyltransferase: FsymDg_0479.
  D-Glucose 1-phosphate => dTDP-glucose. dTTP + D-Glucose 1-phosphate <=> Diphosphate + dTDP-glucose (R02328, EC 2.7.7.24). Catalysed by glucose-1-phosphate thymidylyltransferase: FsymDg_1038.

## Modules complete in this genome
  UDP-Glc biosynthesis, Glc => UDP-Glc (M00549)
  UDP-GlcNAc biosynthesis, prokaryotes, Fru-6P => UDP-GlcNAc (M00909)
  GDP-Man biosynthesis, Fru-6P => GDP-Man (M01000)
